Urea cycle in Bacteroides caccae ERR1022396
Subsystem of AGORA2 Bacteroides caccae ERR1022396, a genome-scale metabolic model of Bacteroides caccae ERR1022396, version 2.01. It holds 5 reactions and 3 genes.

1. Acetylornithine deacetylase, reversible, EC 3.5.1.14, 3.5.1.16
   N(2)-acetyl-L-ornithine + H2O <=> Acetate + Ornithine  (cytosol)
   Genes: ERR1022396.contigs.RAST.CDS.3288

2. N-acetyl-g-glutamyl-phosphate reductase, EC 1.2.1.38
   2-acetamido-5-oxopentanoate + NADP+ + phosphate <=> N-acetyl-L-gamma-glutamyl phosphate(3-) + H+ + NADPH  (cytosol)
   Genes: ERR1022396.contigs.RAST.CDS.3412

3. Arginase, EC 3.5.3.1
   L-arginine + H2O => Ornithine + Urea  (cytosol)
   Genes: ERR1022396.contigs.RAST.CDS.1164

4. L-Glutamate 5-Semialdehyde Dehydratase (Spontaneous)
   L-Glutamate 5-semialdehyde => 1-Pyrroline-5-carboxylate + H2O + H+  (cytosol)

5. Spermidine Synthase, EC 2.5.1.16
   S-Adenosylmethioninamine + Putrescine => 5-Methylthioadenosine + H+ + Spermidine  (cytosol)